L-arabinan degradation in Nonomuraea diastatica

Class: Glycan metabolism. Proteins placed by automatic annotation (unreviewed entries).

Other members. Genes: E1294_37655 (A0A4R4W6X3)
